Amino acid metabolism > aspartate group amino acid biosynthesis > aspartate-derived amino acids > isoleucine > acetolactate synthase complex > catalytic subunit
Glycine max, MapMan bin assignment (MapMan store resource 533)

Identifier: 4.2.2.8.3.1
Parent bin: Amino acid metabolism > aspartate group amino acid biosynthesis > aspartate-derived amino acids > isoleucine > acetolactate synthase complex

Genes assigned to this bin (4):
- LOC100782250 (acetolactate synthase 1, chloroplastic)
- LOC100798203 (acetolactate synthase 3, chloroplastic)
- AHAS3 (acetohydroxy acid synthetase)
- LOC100783934 (acetolactate synthase 2, chloroplastic)
